# Toll and Imd signaling pathway - Embiotoca jacksoni (black perch)
KEGG pathway eja04624
Organism: Embiotoca jacksoni (black perch) (Eukaryotes > Animals > Fishes > other Teleostei)
The steps and any description are KEGG's general ones. This genome's genes are matched to them by orthology.
Class: Organismal Systems > Immune system

Interactions and regulation (reference wiring, genes placed by orthology)
* irak4 binds myd88 and irak1.
* irak1 activates nfkbiaa/nfkbiab by phosphorylation.
* nfkbiaa/nfkbiab binds 138213588 [REL].
* fbxw11a activates nfkbiaa/nfkbiab by ubiquitination.
* duox activates Hydrogen peroxide.
* mapk13 group (mapk13, mapk14a, mapk11, mapk12b, mapk14b, mapk12a, 138193355 [P38]) activates atf2 by phosphorylation.
* ube2d2 group (ube2d2, ube2d4, 138195244 [UBE2D], 138205079 [UBE2D]) binds ube2v2/ube2v1/138192636 [UBE2V] and birc2.
* ube2v2/ube2v1/138192636 [UBE2V] binds ube2nb/ube2na.
* birc2 binds ube2nb/ube2na.
* birc2 binds casp10/casp8/138207360 [CASP8] (ubiquitination).
* casp10/casp8/138207360 [CASP8] binds fadd.
* map3k7/138194643 [MAP3K7] activates map2k7 by phosphorylation.
* map3k7/138194643 [MAP3K7] binds tab2.
* map2k7 activates mapk8a group (mapk8a, mapk8b, mapk10, mapk9) by phosphorylation.
* ikbkb activates nfkb1 by phosphorylation.
* faf1 inhibits nfkb1.

Genes
* pglyrp5 (138196898): peptidoglycan recognition protein [K01446]
* pglyrp6 (138198145): peptidoglycan recognition protein [K01446]
* 138209674: peptidoglycan recognition protein [K01446]
* fadd (138215666): FAS-associated death domain protein [K02373]
* nfkb1 (138194914): nuclear factor NF-kappa-B p105 subunit isoform X1 [K02580]
* fbxw11a (138211084): F-box and WD-40 domain protein 1/11 [K03362]
* casp10 (138200896): caspase-8 isoform X1 [K04398; EC 3.4.22.61]
* casp8 (138207359): caspase-8 [K04398; EC 3.4.22.61]
* 138207360: caspase-8-like [K04398; EC 3.4.22.61]
* tab2 (138205519): TGF-beta-activated kinase 1 and MAP3K7-binding protein 2 isoform X1 [K04404]
* 138194643: mitogen-activated protein kinase kinase kinase 7-like [K04427; EC 2.7.11.25]
* map3k7 (138205583): mitogen-activated protein kinase kinase kinase 7 isoform X1 [K04427; EC 2.7.11.25]
* map3k4 (138195461): (RefSeq) mitogen-activated protein kinase kinase kinase 4 isoform X1 [K04428; EC 2.7.11.25]
* map2k7 (138208697): (RefSeq) dual specificity mitogen-activated protein kinase kinase 7 isoform X1 [K04431; EC 2.7.12.2]
* mapk8a (138195395): mitogen-activated protein kinase 8 isoform X1 [K04440; EC 2.7.11.24]
* mapk8b (138202248): mitogen-activated protein kinase 8 isoform X1 [K04440; EC 2.7.11.24]
* mapk10 (138210882): mitogen-activated protein kinase 10 isoform X1 [K04440; EC 2.7.11.24]
* mapk9 (138211006): mitogen-activated protein kinase 9 isoform X1 [K04440; EC 2.7.11.24]
* mapk13 (138192631): mitogen-activated protein kinase 13 [K04441; EC 2.7.11.24]
* mapk14a (138192746): mitogen-activated protein kinase 14A isoform X1 [K04441; EC 2.7.11.24]
* 138193355: mitogen-activated protein kinase 14A [K04441; EC 2.7.11.24]
* mapk11 (138202541): mitogen-activated protein kinase 11 [K04441; EC 2.7.11.24]
* mapk12b (138202700): mitogen-activated protein kinase 12b [K04441; EC 2.7.11.24]
* mapk14b (138202980): mitogen-activated protein kinase 14B isoform X1 [K04441; EC 2.7.11.24]
* mapk12a (138206726): mitogen-activated protein kinase 12 [K04441; EC 2.7.11.24]
* jun (138198584): transcription factor Jun isoform X1 [K04448]
* 138207467: transcription factor AP-1 [K04448]
* june (138210089): junE proto-oncogene, AP-1 transcription factor subunit [K04448]
* atf2 (138200882): cyclic AMP-dependent transcription factor ATF-2 [K04450]
* myd88 (138204297): myeloid differentiation primary response protein MyD88 [K04729]
* irak1 (138215556): (RefSeq) interleukin-1 receptor-associated kinase 1 [K04730; EC 2.7.11.1]
* irak4 (138206084): interleukin-1 receptor-associated kinase 4 isoform X1 [K04733; EC 2.7.11.1]
* nfkbiaa (138203631): nuclear factor of kappa light polypeptide gene enhancer in B-cells inhibitor, alpha a [K04734]
* nfkbiab (138212562): nuclear factor of kappa light polypeptide gene enhancer in B-cells inhibitor, alpha b [K04734]
* 138195244: ubiquitin-conjugating enzyme E2 D4-like [K06689; EC 2.3.2.23]
* 138205079: ubiquitin-conjugating enzyme E2 D2-like isoform X1 [K06689; EC 2.3.2.23]
* ube2d2 (138211228): (RefSeq) ubiquitin-conjugating enzyme E2 D2 isoform X1 [K06689; EC 2.3.2.23]
* ube2d4 (138215912): (RefSeq) ubiquitin-conjugating enzyme E2 D4 [K06689; EC 2.3.2.23]
* ikbkb (138215773): inhibitor of nuclear factor kappa-B kinase subunit beta [K07209; EC 2.7.11.10]
* 138213588: c-Rel proto-oncogene protein [K09254]
* ank2b (138203997): ankyrin-2 [K09255]
* ank2a (138209526): ankyrin-2 [K09255]
* ube2nb (138202589): (RefSeq) ubiquitin-conjugating enzyme E2Nb isoform X1 [K10580; EC 2.3.2.23]
* ube2na (138206111): (RefSeq) ubiquitin-conjugating enzyme E2Na [K10580; EC 2.3.2.23]
* 138192636: ubiquitin-conjugating enzyme E2 variant [K10704]
* ube2v2 (138203030): ubiquitin-conjugating enzyme E2 variant [K10704]
* ube2v1 (138211981): ubiquitin-conjugating enzyme E2 variant [K10704]
* duox (138206290): (RefSeq) dual oxidase 2 [K13411; EC 1.6.3.1, 1.11.1.-]
* birc2 (138196401): baculoviral IAP repeat-containing protein 2 [K16060]
* faf1 (138198798): FAS-associated factor 1 [K20703]
